2480810.8 (emmamglass/ProbioticsAndWomensHealth): Amino sugar and nucleotide sugar metabolism
Organism: Pseudoxanthomonas winnipegensis
16 reactions and 26 genes.
The model file names no subsystems; reactions are grouped by the subsystem or pathway that their identifiers have in BiGG, VMH, KEGG or MetaCyc, so a group may be only a fragment of its pathway.
Identifiers like psd:DSC_06815 are KEGG genes, often of other species, which seem to stand in for this genome's matching genes.

reaction | equation | compartment | EC | gene rule | PMID
rxn04703_c: rxn04703 | UDP-N-acetyl-D-galactosamine + H2O + 2 NAD ⇌ UDP-N-acetyl-D-galactosaminuronic acid + 2 NADH + 3 H+ | cytosol | 1.1.1.- | psd:DSC_06815 | -
rxn07476_c: Udp-4-Deoxy-4-Formamido-L-Arabinose:Undecaprenyl-Phosphate 4-Deoxy-4-Formamido-L-Arabinosyltransferase | UDP-L-Ara4FN + H+ + Undecaprenylphosphate ⇌ Undecaprenyl phosphate alpha-L-Ara4FN + UDP | cytosol | 2.4.2.-, 2.7.8.30 | slim:SCL_0153 | -
rxn15005_c: chitobiose N-acetylglucosaminohydrolase | Chitobiose + H2O ⇌ 2 N-Acetyl-beta-D-glucosamine | cytosol | 3.2.1.52 | fbe:FF125_09250 or thes:FHQ07_09735 or rbar:AWN76_000305 or psd:DSC_11530 or gdj:Gdia_1396 or dja:HY57_01030 or pth:PTH_2281 or agi:FSB73_02400 or sru:SRU_0372 or rmr:Rmar_0925 | -
rxn15155_c: Atp:N-Acetyl-D-Glucosamine 6-Phosphotransferase | ATP + N-Acetyl-beta-D-glucosamine ⇌ ADP + H+ + N-Acetyl-D-glucosamine 6-phosphate | cytosol | 2.7.1.59 | smt:Smal_3816 | -
rxn01484_c: N-Acetyl-D-glucosamine-6-phosphate amidohydrolase | N-Acetyl-D-glucosamine 6-phosphate + H2O ⇌ Acetate + D-Glucosamine phosphate | cytosol | 3.5.1.25 | psd:DSC_00285 | -
rxn32450_c: Phosphoglucosamine Mutase | D-Glucosamine phosphate ⇌ D-Glucosamine1-phosphate | cytosol | 5.4.2.10 | psd:DSC_07025 | -
rxn30020_c: Glucosamine-1-Phosphate N-Acetyltransferase | D-Glucosamine1-phosphate + Acetyl-CoA → CoA + H+ + N-Acetyl-D-glucosamine1-phosphate | cytosol | 2.3.1.157 | psd:DSC_14695 or buu:WS70_15895 | -
rxn30068_c: Udp-N-Acetylglucosamine Diphosphorylase | N-Acetyl-D-glucosamine1-phosphate + UTP ⇌ UDP-N-acetylglucosamine + PPi | cytosol | 2.7.7.23 | psd:DSC_14695 or buu:WS70_15895 | -
rxn00461_c: Phosphoenolpyruvate:Udp-N-Acetyl-D-Glucosamine 1-Carboxyvinyl-Transferase | UDP-N-acetylglucosamine + Phosphoenolpyruvate → UDP-N-acetylglucosamine enolpyruvate + Phosphate | cytosol | 2.5.1.7 | kau:B6264_00685 or pmex:H4W19_08900 or mpli:E1742_16830 | -
rxn02285_c: UDP-N-acetylmuramate:NADP+ oxidoreductase | UDP-MurNAc + NADP ⇌ NADPH + H+ + UDP-N-acetylglucosamine enolpyruvate | cytosol | 1.1.1.158, 1.3.1.98 | psd:DSC_11365 | -
rxn02284_c: UDP-N-acetylmuramate:NADP+ oxidoreductase | UDP-MurNAc + NAD ⇌ NADH + H+ + UDP-N-acetylglucosamine enolpyruvate | cytosol | 1.1.1.158, 1.3.1.98 | psd:DSC_11365 | -
rxn16543_c: Udp-N-Acetylglucosamine Hydro-Lyase (Inverting; Udp-2-Acetamido-2,6-Dideoxy-Beta-L-Arabino-Hexos-4-Ulose-Forming) | UDP-N-acetylglucosamine → UDP-2-acetamido-2,6-dideoxy-beta-L-arabino-4-hexulose + H2O | cytosol | 4.2.1.115 | nmg:Nmag_0147 | -
rxn31936_c: Atp:D-Glucosamine 6-Phosphotransferase | GLUM + ATP ⇌ ADP + H+ + D-Glucosamine phosphate | cytosol | 2.7.1.1, 2.7.1.8 | rlb:RLEG3_09890 | -
rxn07474_c: rxn07474 | UDP-L-Ara4O + L-Glutamate ⇌ UDP-L-Ara4N + 2-Oxoglutarate | cytosol | 2.6.1.87, 2.6.1.92 | pbh:AAW51_4487 or arg:QT11_C0001G0506 | -
rxn02432_c: CDP-4-dehydro-3,6-dideoxy-D-glucose:NAD+ 3-oxydoreductase | CDP-4-dehydro-3,6-dideoxy-D-glucose + H2O + NAD ⇌ CDP-4-dehydro-6-deoxy-D-glucose + NADH + H+ | cytosol | 1.17.1.1 | dtx:ATSB10_33550 | -
rxn02433_c: CDP-4-dehydro-3,6-dideoxy-D-glucose:NADP+ 3-oxydoreductase | H2O + NADP + CDP-4-dehydro-3,6-dideoxy-D-glucose ⇌ NADPH + H+ + CDP-4-dehydro-6-deoxy-D-glucose | cytosol | 1.17.1.1 | dtx:ATSB10_33550 | -

Genes: psd:DSC_06815, slim:SCL_0153, fbe:FF125_09250, thes:FHQ07_09735, rbar:AWN76_000305, psd:DSC_11530, gdj:Gdia_1396, dja:HY57_01030, pth:PTH_2281, agi:FSB73_02400, sru:SRU_0372, rmr:Rmar_0925, psd:DSC_14695, buu:WS70_15895, psd:DSC_00285, kau:B6264_00685, pmex:H4W19_08900, mpli:E1742_16830, pbh:AAW51_4487, arg:QT11_C0001G0506, psd:DSC_07025, psd:DSC_11365, smt:Smal_3816, nmg:Nmag_0147, rlb:RLEG3_09890, dtx:ATSB10_33550